Protein biosynthesis > organelle machinery > mitochondrial ribosome > large ribosomal subunit proteome > component mtRPL27
Populus trichocarpa, MapMan bin assignment (PLAZA 5.0)

Identifier: 17.7.1.1.24
Parent bin: Protein biosynthesis > organelle machinery > mitochondrial ribosome > large ribosomal subunit proteome

Genes assigned to this bin (1):
- LOC18111182 (uncharacterized LOC18111182)
